Chorismate biosynthesis in Alitibacter langaaensis DSM 22999

Class: Metabolic intermediate biosynthesis. Proteins placed by automatic annotation (unreviewed entries).

Sub-pathway: chorismate from D-erythrose 4-phosphate and phosphoenolpyruvate
Step 1 of 7: 3-deoxy-7-phosphoheptulonate synthase (EC 2.5.1.54). Genes: C8D76_12112 (A0A2U0SK84), C8D76_10872 (A0A2U0SQ80)
  D-erythrose 4-phosphate + phosphoenolpyruvate + H2O = 7-phospho-2-dehydro-3-deoxy-D-arabino-heptonate + phosphate [RHEA:14717]
Step 2 of 7: 3-dehydroquinate synthase (EC 4.2.3.4). Genes: aroB (C8D76_1256, A0A2U0SK08)
  7-phospho-2-dehydro-3-deoxy-D-arabino-heptonate = 3-dehydroquinate + phosphate [RHEA:21968]
Step 3 of 7: 3-dehydroquinate dehydratase (EC 4.2.1.10). Genes: aroQ (C8D76_101151, A0A2U0TGT5)
  3-dehydroquinate = 3-dehydroshikimate + H2O [RHEA:21096]
Step 4 of 7: shikimate dehydrogenase (NADP(+)) (EC 1.1.1.25). Genes: aroE (C8D76_11513, A0A2U0SLB0)
  shikimate + NADP(+) = 3-dehydroshikimate + NADPH + H(+) [RHEA:17737]
Step 5 of 7: shikimate kinase (EC 2.7.1.71). Genes: aroK (C8D76_1257, A0A2U0SK22)
  shikimate + ATP = 3-phosphoshikimate + ADP + H(+) [RHEA:13121]
Step 6 of 7: 3-phosphoshikimate 1-carboxyvinyltransferase (EC 2.5.1.19). Genes: aroA (C8D76_104115, A0A2U0T8H8)
  3-phosphoshikimate + phosphoenolpyruvate = 5-O-(1-carboxyvinyl)-3-phosphoshikimate + phosphate [RHEA:21256]
Step 7 of 7: chorismate synthase (EC 4.2.3.5). Genes: aroC (C8D76_11714, A0A2U0SKU1)
  5-O-(1-carboxyvinyl)-3-phosphoshikimate = chorismate + phosphate [RHEA:21020]
